Pathway: Streptomycin biosynthesis - Marinomonas primoryensis
KEGG pathway mpri00521
Organism: Marinomonas primoryensis (Prokaryotes > Bacteria > other Gammaproteobacteria > Marinomonas)
Derived from the reference map by orthology, which does not show that the pathway is active here.
Class: Metabolism > Biosynthesis of other secondary metabolites

[Reactions]
- dTDP-4-dehydro-beta-L-rhamnose => dTDP-L-rhamnose. dTDP-L-rhamnose + NADP+ <=> dTDP-4-dehydro-beta-L-rhamnose + NADPH + H+ (R02777, EC 1.1.1.133). Catalysed by dTDP-4-dehydrorhamnose reductase: MP3633_0812.
- D-Glucose 1-phosphate <=> D-Glucose 6-phosphate (R08639, EC 5.4.2.2). Catalysed by phosphoglucomutase: MP3633_1938.
- 1D-myo-Inositol 3-phosphate => myo-Inositol. 1D-myo-Inositol 3-phosphate + H2O <=> myo-Inositol + Orthophosphate (R01187, EC 3.1.3.25). Catalysed by myo-inositol-1(or 4)-monophosphatase: suhB2 (MP3633_3079), MP3633_0142, MP3633_0164, suhB1 (MP3633_0806).
- myo-Inositol => 2,4,6/3,5-Pentahydroxycyclohexanone. myo-Inositol + NAD+ <=> 2,4,6/3,5-Pentahydroxycyclohexanone + NADH + H+ (R01183, EC 1.1.1.18). Catalysed by myo-inositol 2-dehydrogenase / D-chiro-inositol 1-dehydrogenase: MP3633_2447.
- D-Glucose => D-Glucose 6-phosphate. ATP + D-Glucose <=> ADP + D-Glucose 6-phosphate (R00299, EC 2.7.1.2). Catalysed by glucokinase: glk (MP3633_0718).
